Creatine biosynthesis in Eudyptes chrysocome

Class: Amine and polyamine biosynthesis. Proteins placed by automatic annotation (unreviewed entries).

Sub-pathway: creatine from L-arginine and glycine
Step 1 of 2: glycine amidinotransferase (EC 2.1.4.1). Genes: GATM (FQV12_0002978, A0A8J4KUY4)
  L-arginine + glycine = guanidinoacetate + L-ornithine [RHEA:13201]
